Carbohydrate-active enzymes of one genome, by CAZy family (locus or protein name [GenBank protein]).
Glycoside Hydrolases (GH) in 25 proteins; GlycosylTransferases (GT) in 41 proteins; Carbohydrate Esterases (CE) in 13 proteins; Auxiliary Activitys (AA) in 2 proteins; Carbohydrate-Binding Modules (CBM) in 11 proteins

GH4 (1): BCQ_5031 (CelF) [ACM15431.1]
GH13 (4): BCQ_0700 (TreC) [ACM11153.1]; BCQ_3804 (MalL) [ACM14232.1]; BCQ_1218 [ACM11648.1]; BCQ_0445 [ACM10917.1]
GH18 (1): BCQ_3520 (ChiA) [ACM13948.1]
GH18+CBM2 (1): BCQ_0472 (ChiA) [ACM10944.1]
GH18+CE4+GT2 (1): BCQ_3230 [ACM13658.1]
GH23 (1): BCQ_1724 (SlT) [ACM12152.1]
GH25 (1): BCQ_2659 [ACM13087.1]
GH73 (1): BCQ_1826 [ACM12254.1]
GH78 (1): BCQ_2173 (RamA) [ACM12601.1]
GH95+CBM51 (1): BCQ_2995 [ACM13423.1]
GH101 (1): BCQ_1996 (GcaD) [ACM12424.1]
GH112 (1): BCQ_1989 [ACM12417.1]
GH170 (3): BCQ_0911 [ACM11341.1]; BCQ_0876 [ACM11306.1]; BCQ_0882 [ACM11312.1]
GHnc (2): BCQ_3076 (fragment) [ACM13504.1]; BCQ_5292 [ACM15692.1]
GT1 (3): BCQ_2065 [ACM12493.1]; BCQ_2636 [ACM13064.1]; BCQ_PI033 (fragment) [ACM15767.1]
GT2 (10): BCQ_5267 [ACM15667.1]; BCQ_3233 [ACM13661.1]; BCQ_1276 [ACM11706.1]; BCQ_5270 [ACM15670.1]; BCQ_0438 [ACM10910.1]; BCQ_1271 [ACM11701.1]; BCQ_5067 [ACM15467.1]; BCQ_5110 [ACM15510.1]; BCQ_0533 [ACM11005.1]; BCQ_2211 [ACM12639.1]
GT2+GT2 (2): BCQ_1933 [ACM12361.1]; BCQ_0536 [ACM11008.1]
GT4 (6): BCQ_4576 [ACM15002.1]; BCQ_5296 [ACM15696.1]; BCQ_1605 [ACM12033.1]; BCQ_5261 [ACM15661.1]; BCQ_5107 [ACM15507.1]; BCQ_5108 [ACM15508.1]
GT4+GT2 (1): BCQ_0319 [ACM10800.1]
GT5 (1): BCQ_4682 (GlgA) [ACM15108.1]
GT26 (2): BCQ_5260 (TarA) [ACM15660.1]; BCQ_2704 [ACM13132.1]
GT28 (3): BCQ_4037 (MurG) [ACM14465.1]; BCQ_3696 (MurG) [ACM14124.1]; BCQ_0539 (UgtP) [ACM11011.1]
GT35 (1): BCQ_4681 (GlgP) [ACM15107.1]
GT51 (6): BCQ_5214 [ACM15614.1]; BCQ_1137 (PbpF) [ACM11567.1]; BCQ_2271 (Pbp1A) [ACM12699.1]; BCQ_1526 (Pbp2A) [ACM11954.1]; BCQ_0607 [ACM11061.1]; BCQ_1618 [ACM12046.1]
GT119 (4): BCQ_3697 (SpovE) [ACM14125.1]; BCQ_3736 [ACM14164.1]; BCQ_3946 [ACM14374.1]; BCQ_1270 (SpovE) [ACM11700.1]
CE4 (9): BCQ_1952 (PdaA) [ACM12380.1]; BCQ_3591 [ACM14019.1]; BCQ_1964 [ACM12392.1]; BCQ_2771 (PgD) [ACM13199.1]; BCQ_1845 [ACM12273.1]; BCQ_0513 [ACM10985.1]; BCQ_0163 (Cda1) [ACM10678.1]; BCQ_3410 [ACM13838.1]; BCQ_5026 (PdaA) (fragment) [ACM15426.1]
CE9 (2): BCQ_3845 (NagA) [ACM14273.1]; BCQ_1993 (NagA) [ACM12421.1]
CE14 (1): BCQ_1604 (YpjG) [ACM12032.1]
AA10 (1): BCQ_2665 (ChB) [ACM13093.1]
AA10+CBM5 (1): BCQ_PI135 [ACM15869.1]
CBM13 (1): BCQ_1809 [ACM12237.1]
CBM34+GH13 (1): BCQ_3803 [ACM14231.1]
CBM41+CBM48+GH13 (1): BCQ_2578 (PulA) [ACM13006.1]
CBM48+GH13 (1): BCQ_4685 (GlgB) [ACM15111.1]
CBM50+CBM50+GH18 (1): BCQ_3401 [ACM13829.1]
CBM68+CBM48+GH13 (1): BCQ_4515 (AmyX) [ACM14941.1]

The entry described above is Bacillus cereus Q1.